# Protein modification > phosphorylation > protein aspartate phosphatase superfamily > FCP phosphatase families > subcluster D phosphatase

Organism: Elaeis guineensis
Source: MapMan bin assignment (PLAZA 5.0)

Genes assigned to this bin (1):
- p5.00_sc00001_p0187

Identifier: 18.4.26.1.2
Parent bin: Protein modification > phosphorylation > protein aspartate phosphatase superfamily > FCP phosphatase families
